EMBL GEMs Hathewaya proteolytica DSM 3090: Alternate Carbon Metabolism
Organism: Hathewaya proteolytica DSM 3090
44 reactions and 38 genes.
The model file names no subsystems; reactions are grouped by the subsystem or pathway that their identifiers have in BiGG, VMH, KEGG or MetaCyc, so a group may be only a fragment of its pathway.

1. Alcohol dehydrogenase (methanol), EC 1.1.1.244
   Methanol + NAD+ <-> Formaldehyde + H+ + NADH  (cytosol)

2. N-acetyl-D-mannosamine kinase, EC 2.7.1.60
   N-Acetyl-D-mannosamine + ATP -> N-Acetyl-D-mannosamine 6-phosphate + ADP + H+  (cytosol)

3. N-acetylmannosamine 6-phosphate epimerase, EC 5.1.3.9
   N-Acetyl-D-mannosamine 6-phosphate <-> N-Acetyl-D-glucosamine 6-phosphate  (cytosol)

4. L-fucose isomerase, EC 5.3.1.3
   D Arabinose <-> D-Ribulose  (cytosol)
   Genes: WP_072900964.1

5. Arginine deiminase, EC 3.5.3.6
   L-Arginine + H2O -> L-Citrulline + Ammonium  (cytosol)
   Genes: WP_072900916.1 or WP_072904125.1

6. 3,5-cyclic-nucleotide phosphodiesterase
   H2O + Cyclic diguanosine monophosphate -> H+ + 5-Phosphoguanylyl(3->5)guanosine  (cytosol)
   Genes: WP_072903975.1 or WP_072904014.1 or WP_072904395.1 or WP_072904476.1 or WP_084672077.1 or WP_084672173.1

7. Cytidine hydrolase, EC 3.2.2.8
   Cytidine + H2O -> Cytosine + D-Ribose  (cytosol)
   Genes: WP_072901882.1

8. Ribokinase, EC 2.7.1.15
   ATP + D-Ribose -> ADP + H+ + Alpha-D-Ribose 5-phosphate  (cytosol)

9. Phosphopentomutase, EC 5.4.2, 5.4.2.2, 5.4.2.7
   Alpha-D-Ribose 1-phosphate <-> Alpha-D-Ribose 5-phosphate  (cytosol)
   Genes: WP_072903513.1 or WP_072904470.1

10. Ribose 5-phosphate phosphatase
   H2O + Alpha-D-Ribose 5-phosphate -> Phosphate + D-Ribose  (cytosol)
   Genes: WP_072901414.1

11. Fructoselysine Kinase
   ATP + Fructoselysine -> ADP + Fructoselysine Phosphate + H+  (cytosol)
   Genes: WP_084672083.1

12. Fructoselysine phosphate deglycase
   Fructoselysine Phosphate + H2O <-> D-Glucose 6-phosphate + L-Lysine  (cytosol)
   Genes: WP_072903007.1

13. Phosphoglucomutase, EC 5.4.2.5
   D-Glucose 1-phosphate <-> D-Glucose 6-phosphate  (cytosol)
   Genes: WP_072903455.1

14. Glycerol-3-phosphate dehydrogenase (NADP), EC 1.1.1.94
   Glycerol 3-phosphate + NADP+ <-> Dihydroxyacetone phosphate + H+ + NADPH  (cytosol)
   Genes: WP_072903511.1

15. Alkaline phosphatase, EC 3.1.3.2
   Dihydroxyacetone phosphate + H2O -> Dihydroxyacetone + Phosphate  (cytosol)
   Genes: WP_072903503.1

16. Tagatose-bisphosphate aldolase, EC 4.1.2.40
   D-Tagatose 1,6-biphosphate <-> Dihydroxyacetone phosphate + Glyceraldehyde 3-phosphate  (cytosol)

17. Glycerol-3-phosphatase, EC 3.1.3.21
   Glycerol 3-phosphate + H2O -> Glycerol + Phosphate  (cytosol)
   Genes: WP_072901414.1

18. Galactitol-1-phosphate dehydrogenase, EC 1.1.1.251, 1.1.1.
   Galactitol 1-phosphate + NAD+ <-> H+ + NADH + D-Tagatose 6-phosphate  (cytosol)

19. Phosphofructokinase, EC 2.7.1.56
   ATP + D-Tagatose 6-phosphate -> ADP + H+ + D-Tagatose 1,6-biphosphate  (cytosol)
   Genes: WP_072903403.1

20. Hydroxypyruvate reductase (NADH), EC 1.1.1.81
   H+ + Hydroxypyruvate + NADH -> (R)-Glycerate + NAD+  (cytosol)
   Genes: WP_072904620.1

21. Ketoinositol reductase
   Myo-Inositol + NADP+ <-> H+ + NADPH + 2-Inosose  (cytosol)

22. B-galactosidase, EC 3.2.1.23
   H2O + Lactose -> D-Galactose + D-Glucose  (cytosol)
   Genes: WP_072901426.1

23. Galactokinase, EC 2.7.1.6
   ATP + D-Galactose <-> ADP + Alpha-D-Galactose 1-phosphate + H+  (cytosol)
   Genes: WP_072903761.1

24. Xylose isomerase, EC 5.3.1.5
   D-Glucose <-> D-Fructose  (cytosol)

25. Lacaldehyde reductase (S-propane-1,2-diol forming), EC 1.1.1.77
   H+ + L-Lactaldehyde + NADH <-> (S)-Propane-1,2-diol + NAD+  (cytosol)
   Genes: WP_072903922.1

26. 2-Oxobutanoate formate lyase, EC 2.3.1.54
   2-Oxobutanoate + CoA -> Formate + Propanoyl-CoA  (cytosol)
   Genes: (WP_072903674.1 and WP_072903675.1) or (WP_072903879.1 and WP_072903880.1)

27. Pyruvate synthase
   2-Oxobutanoate + CoA + Ferredoxin (oxidized form 4:2) <-> CO2 + H+ + Propanoyl-CoA + Ferredoxin (reduced form 4:2)  (cytosol)

28. 3-methyl-2-oxobutanoate dehydrogenase (ferredoxin)
   3-Methyl-2-oxobutanoate + CoA + Ferredoxin (oxidized form 4:2) <-> CO2 + H+ + Isobutyryl-CoA + Ferredoxin (reduced form 4:2)  (cytosol)

29. Phosphate acetyltransferase, EC 2.3.1.8
   Phosphate + Propanoyl-CoA -> CoA + Propanoyl phosphate  (cytosol)

30. Propionate kinase, EC 2.7.2.15
   ADP + Propanoyl phosphate <-> ATP + Propionate (n-C3:0)  (cytosol)
   Genes: WP_072901097.1

31. Acetate-CoA ligase (ADP-forming), EC 6.2.1.13
   ATP + CoA + Propionate (n-C3:0) -> ADP + Phosphate + Propanoyl-CoA  (cytosol)

32. Phenylacetate-CoA ligase, EC 6.2.1.30
   ATP + CoA + Phenylacetic acid -> AMP + Phenylacetyl-CoA + Diphosphate  (cytosol)
   Genes: WP_072901463.1

33. Phosphoglycolate phosphatase, EC 3.1.3.18
   2-Phosphoglycolate + H2O -> Glycolate + Phosphate  (cytosol)
   Genes: WP_072903316.1 or WP_093426676.1

34. Glycolate oxidase
   2-Demethylmenaquinone 8 + Glycolate -> 2-Demethylmenaquinol 8 + Glyoxylate  (cytosol)

35. Phosphomannomutase, EC 5.4.2.8
   D-Mannose 1-phosphate <-> D-Mannose 6-phosphate  (cytosol)
   Genes: WP_072903691.1

36. Mannose-6-phosphate isomerase, EC 5.3.1.8
   D-Mannose 6-phosphate <-> D-Fructose 6-phosphate  (cytosol)
   Genes: WP_072902012.1

37. D-fructose 6-phosphate phosphatase
   D-Fructose 6-phosphate + H2O -> D-Fructose + Phosphate  (cytosol)
   Genes: WP_072901414.1

38. Mannose 6-phosphate phosphatase
   H2O + D-Mannose 6-phosphate -> D-Mannose + Phosphate  (cytosol)
   Genes: WP_072901414.1

39. Hexokinase (D-mannose:ATP), EC 2.7.1.7
   ATP + D-Mannose -> ADP + H+ + D-Mannose 6-phosphate  (cytosol)

40. Phosphopentomutase 2 (deoxyribose), EC 5.4.2.7
   2-Deoxy-D-ribose 1-phosphate <-> 2-Deoxy-D-ribose 5-phosphate  (cytosol)
   Genes: WP_072903513.1

41. Deoxyribose-phosphate aldolase, EC 4.1.2.4
   2-Deoxy-D-ribose 5-phosphate -> Acetaldehyde + Glyceraldehyde 3-phosphate  (cytosol)
   Genes: WP_072901448.1

42. Aldehyde dehydrogenase (acetaldehyde, NAD), EC 1.2.1.5
   Acetaldehyde + H2O + NAD+ -> Acetate + 2 H+ + NADH  (cytosol)
   Genes: WP_072903922.1

43. UDPglucose 4-epimerase, EC 5.1.3.2
   UDPglucose <-> UDPgalactose  (cytosol)
   Genes: WP_072901502.1 or WP_072902001.1 or WP_072903896.1 or WP_072904052.1

44. Uridine hydrolase, EC 3.2.2.3
   H2O + Uridine -> D-Ribose + Uracil  (cytosol)
   Genes: WP_072901882.1